D-erythroascorbate biosynthesis in Paraphaeosphaeria sporulosa

Class: Cofactor biosynthesis. Proteins placed by automatic annotation (unreviewed entries).

Sub-pathway: dehydro-D-arabinono-1,4-lactone from D-arabinose
Step 2 of 2: D-arabinono-1,4-lactone oxidase (EC 1.1.3.37). Genes: CC84DRAFT_1208696 (A0A177C466)
  D-arabinono-1,4-lactone + O2 = dehydro-D-arabinono-1,4-lactone + H2O2 + H(+) [RHEA:23756]

Not placed at a step:
Other members. Genes: CC84DRAFT_1244755 (A0A177CE90)
